Peptidoglycan biosynthesis - Halomonas piscis
KEGG pathway hpis00550
Organism: Halomonas piscis (Prokaryotes > Bacteria > other Gammaproteobacteria > Halomonas)
Genes are placed on KEGG's reference pathway by orthology. The organism may not use every step.
Class: Metabolism > Glycan biosynthesis and metabolism

Reactions
- UDP-N-acetyl-alpha-D-glucosamine => UDP-N-acetyl-3-(1-carboxyvinyl)-D-glucosamine. Phosphoenolpyruvate + UDP-N-acetyl-alpha-D-glucosamine <=> UDP-N-acetyl-3-(1-carboxyvinyl)-D-glucosamine + Orthophosphate (R00660, EC 2.5.1.7). Catalysed by UDP-N-acetylglucosamine 1-carboxyvinyltransferase: murA (P1P91_06950).
- UDP-N-acetyl-3-(1-carboxyvinyl)-D-glucosamine => UDP-N-acetylmuramate. UDP-N-acetylmuramate + NAD+ <=> UDP-N-acetyl-3-(1-carboxyvinyl)-D-glucosamine + NADH + H+ (R03191, EC 1.3.1.98). Catalysed by UDP-N-acetylmuramate dehydrogenase: murB (P1P91_07205).
- UDP-N-acetylmuramate => UDP-N-acetylmuramoyl-L-alanine. ATP + UDP-N-acetylmuramate + L-Alanine <=> ADP + Orthophosphate + UDP-N-acetylmuramoyl-L-alanine (R03193, EC 6.3.2.8). Catalysed by UDP-N-acetylmuramate--alanine ligase: murC (P1P91_07100).
- UDP-N-acetylmuramoyl-L-alanine => UDP-N-acetylmuramoyl-L-alanyl-D-glutamate. ATP + UDP-N-acetylmuramoyl-L-alanine + D-Glutamate <=> ADP + Orthophosphate + UDP-N-acetylmuramoyl-L-alanyl-D-glutamate (R02783, EC 6.3.2.9). Catalysed by UDP-N-acetylmuramoylalanine--D-glutamate ligase: murD (P1P91_07085).
- UDP-N-acetylmuramoyl-L-alanyl-gamma-D-glutamyl-L-lysine + D-Alanyl-D-alanine => UDPMurNAc(oyl-L-Ala-D-gamma-Glu-L-Lys-D-Ala-D-Ala). ATP + UDP-N-acetylmuramoyl-L-alanyl-gamma-D-glutamyl-L-lysine + D-Alanyl-D-alanine <=> ADP + Orthophosphate + UDPMurNAc(oyl-L-Ala-D-gamma-Glu-L-Lys-D-Ala-D-Ala) (R04573, EC 6.3.2.10). Catalysed by UDP-N-acetylmuramoyl-tripeptide--D-alanyl-D-alanine ligase: murF (P1P91_07075).
- UDPMurNAc(oyl-L-Ala-D-gamma-Glu-L-Lys-D-Ala-D-Ala) + di-trans,poly-cis-Undecaprenyl phosphate => MurAc(oyl-L-Ala-D-gamma-Glu-L-Lys-D-Ala-D-Ala)-diphospho-undecaprenol. UDPMurNAc(oyl-L-Ala-D-gamma-Glu-L-Lys-D-Ala-D-Ala) + di-trans,poly-cis-Undecaprenyl phosphate <=> UMP + MurAc(oyl-L-Ala-D-gamma-Glu-L-Lys-D-Ala-D-Ala)-diphospho-undecaprenol (R05629, EC 2.7.8.13). Catalysed by phospho-N-acetylmuramoyl-pentapeptide-transferase: mraY (P1P91_07080).
- MurAc(oyl-L-Ala-D-gamma-Glu-L-Lys-D-Ala-D-Ala)-diphospho-undecaprenol => Undecaprenyl-diphospho-N-acetylmuramoyl-(N-acetylglucosamine)-L-alanyl-gamma-D-glutamyl-L-lysyl-D-alanyl-D-alanine. MurAc(oyl-L-Ala-D-gamma-Glu-L-Lys-D-Ala-D-Ala)-diphospho-undecaprenol + UDP-N-acetyl-alpha-D-glucosamine <=> Undecaprenyl-diphospho-N-acetylmuramoyl-(N-acetylglucosamine)-L-alanyl-gamma-D-glutamyl-L-lysyl-D-alanyl-D-alanine + UDP (R05662, EC 2.4.1.227). Catalysed by UDP-N-acetylglucosamine--N-acetylmuramyl-(pentapeptide) pyrophosphoryl-undecaprenol N-acetylglucosamine transferase: murG (P1P91_07095).
- UDP-N-acetylmuramoyl-L-alanyl-D-glutamate => UDP-N-acetylmuramoyl-L-alanyl-gamma-D-glutamyl-meso-2,6-diaminopimelate. ATP + UDP-N-acetylmuramoyl-L-alanyl-D-glutamate + meso-2,6-Diaminoheptanedioate <=> ADP + Orthophosphate + UDP-N-acetylmuramoyl-L-alanyl-gamma-D-glutamyl-meso-2,6-diaminopimelate (R02788, EC 6.3.2.13). Catalysed by UDP-N-acetylmuramoyl-L-alanyl-D-glutamate--2,6-diaminopimelate ligase: P1P91_07070.
- UDP-N-acetylmuramoyl-L-alanyl-gamma-D-glutamyl-meso-2,6-diaminopimelate + D-Alanyl-D-alanine => UDP-N-acetylmuramoyl-L-alanyl-D-glutamyl-6-carboxy-L-lysyl-D-alanyl-D-alanine. ATP + UDP-N-acetylmuramoyl-L-alanyl-gamma-D-glutamyl-meso-2,6-diaminopimelate + D-Alanyl-D-alanine <=> ADP + Orthophosphate + UDP-N-acetylmuramoyl-L-alanyl-D-glutamyl-6-carboxy-L-lysyl-D-alanyl-D-alanine (R04617, EC 6.3.2.10). Catalysed by UDP-N-acetylmuramoyl-tripeptide--D-alanyl-D-alanine ligase: murF.
- UDP-N-acetylmuramoyl-L-alanyl-D-glutamyl-6-carboxy-L-lysyl-D-alanyl-D-alanine + di-trans,poly-cis-Undecaprenyl phosphate => Undecaprenyl-diphospho-N-acetylmuramoyl-L-alanyl-D-glutamyl-meso-2,6-diaminopimeloyl-D-alanyl-D-alanine. UDP-N-acetylmuramoyl-L-alanyl-D-glutamyl-6-carboxy-L-lysyl-D-alanyl-D-alanine + di-trans,poly-cis-Undecaprenyl phosphate <=> UMP + Undecaprenyl-diphospho-N-acetylmuramoyl-L-alanyl-D-glutamyl-meso-2,6-diaminopimeloyl-D-alanyl-D-alanine (R05630, EC 2.7.8.13). Catalysed by phospho-N-acetylmuramoyl-pentapeptide-transferase: mraY.
- Undecaprenyl-diphospho-N-acetylmuramoyl-L-alanyl-D-glutamyl-meso-2,6-diaminopimeloyl-D-alanyl-D-alanine => Undecaprenyl-diphospho-N-acetylmuramoyl-(N-acetylglucosamine)-L-alanyl-D-glutamyl-meso-2,6-diaminopimeloyl-D-alanyl-D-alanine. Undecaprenyl-diphospho-N-acetylmuramoyl-L-alanyl-D-glutamyl-meso-2,6-diaminopimeloyl-D-alanyl-D-alanine + UDP-N-acetyl-alpha-D-glucosamine <=> Undecaprenyl-diphospho-N-acetylmuramoyl-(N-acetylglucosamine)-L-alanyl-D-glutamyl-meso-2,6-diaminopimeloyl-D-alanyl-D-alanine + UDP (R05032, EC 2.4.1.227). Catalysed by UDP-N-acetylglucosamine--N-acetylmuramyl-(pentapeptide) pyrophosphoryl-undecaprenol N-acetylglucosamine transferase: murG.
- UDP-N-acetyl-3-(1-carboxyvinyl)-D-glucosamine => UDP-N-acetylmuramate. UDP-N-acetylmuramate + NADP+ <=> UDP-N-acetyl-3-(1-carboxyvinyl)-D-glucosamine + NADPH + H+ (R03192, EC 1.3.1.98). Catalysed by UDP-N-acetylmuramate dehydrogenase: murB.
- D-Alanine <=> D-Alanyl-D-alanine. ATP + 2 D-Alanine <=> ADP + Orthophosphate + D-Alanyl-D-alanine (R01150, EC 6.3.2.4). Catalysed by D-alanine-D-alanine ligase: P1P91_07105.
- trans,trans-Farnesyl diphosphate => di-trans,poly-cis-Undecaprenyl diphosphate. trans,trans-Farnesyl diphosphate + 8 Isopentenyl diphosphate <=> di-trans,poly-cis-Undecaprenyl diphosphate + 8 Diphosphate (R06447, EC 2.5.1.31). Catalysed by undecaprenyl diphosphate synthase: uppS (P1P91_03545).
- di-trans,poly-cis-Undecaprenyl diphosphate => di-trans,poly-cis-Undecaprenyl phosphate. di-trans,poly-cis-Undecaprenyl diphosphate + H2O <=> di-trans,poly-cis-Undecaprenyl phosphate + Orthophosphate (R05627, EC 3.6.1.27). Catalysed by undecaprenyl-diphosphatase: P1P91_00665; undecaprenyl-diphosphatase: P1P91_00800.

Other genes on the map
- mtgA (P1P91_04340): monofunctional biosynthetic peptidoglycan transglycosylase [K03814; EC 2.4.99.28]
- P1P91_11835: PBP1A family penicillin-binding protein [K05366; EC 2.4.99.28, 3.4.16.4]
- mrdA (P1P91_09655): penicillin-binding protein 2 [K05515; EC 3.4.16.4]
- P1P91_07065: penicillin-binding transpeptidase domain-containing protein [K03587; EC 3.4.16.4]
- P1P91_09635: D-alanyl-D-alanine carboxypeptidase [K07258; EC 3.4.16.4]
- dacB (P1P91_12900): D-alanyl-D-alanine carboxypeptidase/D-alanyl-D-alanine-endopeptidase [K07259; EC 3.4.16.4, 3.4.21.-]
